EMBL GEMs Thioploca ingrica: Tyrosine, Tryptophan, and Phenylalanine Metabolism
Organism: Thioploca ingrica
19 reactions and 22 genes.
The model file names no subsystems; reactions are grouped by the subsystem or pathway that their identifiers have in BiGG, VMH, KEGG or MetaCyc, so a group may be only a fragment of its pathway.

reaction | equation | compartment | EC | gene rule | PMID
3-deoxy-D-arabino-heptulosonate 7-phosphate synthetase | D-Erythrose 4-phosphate + H2O + Phosphoenolpyruvate => 2-Dehydro-3-deoxy-D-arabino-heptonate 7-phosphate + Phosphate | cytosol | 2.5.1.54 | WP_045471475.1 or WP_045477236.1 | -
3-dehydroquinate synthase | 2-Dehydro-3-deoxy-D-arabino-heptonate 7-phosphate => 3-Dehydroquinate + Phosphate | cytosol | 4.2.3.4 | WP_045477465.1 | -
3-dehydroquinate dehydratase, irreversible | 3-Dehydroquinate => 3-Dehydroshikimate + H2O | cytosol | 4.2.1.10 | WP_045477130.1 | -
Shikimate dehydrogenase | 3-Dehydroshikimate + H+ + Nicotinamide adenine dinucleotide phosphate - reduced <=> Nicotinamide adenine dinucleotide phosphate + Shikimate | cytosol | 1.1.1.282 | WP_045473456.1 | -
Shikimate kinase | ATP + Shikimate => ADP + H+ + Shikimate 5-phosphate | cytosol | 2.7.1.71 | WP_045477466.1 | -
3-phosphoshikimate 1-carboxyvinyltransferase | Phosphoenolpyruvate + Shikimate 5-phosphate <=> 5-O-(1-Carboxyvinyl)-3-phosphoshikimate + Phosphate | cytosol | 2.5.1.19 | WP_045471389.1 | -
Chorismate synthase | 5-O-(1-Carboxyvinyl)-3-phosphoshikimate => Chorismate + Phosphate | cytosol | 4.2.3.5 | WP_045478162.1 | -
Anthranilate synthase | Chorismate + L-Glutamine => Anthranilate + L-Glutamate + H+ + Pyruvate | cytosol | 4.1.3.27 | WP_045475613.1 or (WP_045477769.1 and WP_045479626.1) | -
Anthranilate phosphoribosyltransferase | Anthranilate + 5-Phospho-alpha-D-ribose 1-diphosphate => Diphosphate + N-(5-Phospho-D-ribosyl)anthranilate | cytosol | 2.4.2.18 | WP_045472736.1 or WP_045475613.1 or WP_045480516.1 | -
Phosphoribosylanthranilate isomerase (irreversible) | N-(5-Phospho-D-ribosyl)anthranilate => 1-(2-Carboxyphenylamino)-1-deoxy-D-ribulose 5-phosphate | cytosol | 5.3.1.24 | - | -
Indole-3-glycerol-phosphate synthase | 1-(2-Carboxyphenylamino)-1-deoxy-D-ribulose 5-phosphate + H+ => C'-(3-Indolyl)-glycerol 3-phosphate + CO2 + H2O | cytosol | 4.1.1.48 | WP_045480513.1 | -
Tryptophan synthase (indoleglycerol phosphate) | C'-(3-Indolyl)-glycerol 3-phosphate + L-Serine => Glyceraldehyde 3-phosphate + H2O + L-Tryptophan | cytosol | 4.2.1.20 | (WP_045476611.1 and WP_045479290.1) or (WP_045476611.1 and WP_083942614.1) | -
Tryptophan synthase (indoleglycerol phosphate) | C'-(3-Indolyl)-glycerol 3-phosphate => Glyceraldehyde 3-phosphate + Indole | cytosol | 4.2.1.20 | WP_045476611.1 | -
Tryptophan synthase (indole) | Indole + L-Serine => H2O + L-Tryptophan | cytosol | 4.2.1.20 | WP_083942614.1 | -
Phenylalanine transaminase | 2-Oxoglutarate + L-Phenylalanine <=> L-Glutamate + Phenylpyruvate | cytosol | 2.6.1.9 | WP_045471552.1 or WP_045474838.1 or WP_045477421.1 or WP_045477916.1 | -
Tyrosine transaminase | 2-Oxoglutarate + L-Tyrosine <=> 3-(4-Hydroxyphenyl)pyruvate + L-Glutamate | cytosol | 2.6.1.1, 2.6.1.5, 2.6.1.57 | WP_045474838.1 or WP_045477421.1 or WP_045477916.1 | -
Chorismate mutase | Chorismate => Prephenate | cytosol | 5.4.99.5 | WP_045477236.1 or WP_045477424.1 | -
Prephenate dehydrogenase | Nicotinamide adenine dinucleotide + Prephenate => 3-(4-Hydroxyphenyl)pyruvate + CO2 + Nicotinamide adenine dinucleotide - reduced | cytosol | 1.3.1.12 | WP_045471389.1 | -
Prephenate dehydratase | H+ + Prephenate => CO2 + H2O + Phenylpyruvate | cytosol | 4.2.1.91 | WP_045477424.1 | -

Genes: WP_045472736.1, WP_045475613.1, WP_045480516.1, WP_045477769.1, WP_045479626.1, WP_045477236.1, WP_045477424.1, WP_045478162.1, WP_045471475.1, WP_045477465.1, WP_045477130.1, WP_045480513.1, WP_045471552.1, WP_045474838.1, WP_045477421.1, WP_045477916.1, WP_045471389.1, WP_045473456.1, WP_045477466.1, WP_045476611.1, WP_045479290.1, WP_083942614.1